Nitrogen metabolism - Guyparkeria halophila
KEGG pathway ghl00910
Organism: Guyparkeria halophila (Prokaryotes > Bacteria > other Gammaproteobacteria > Guyparkeria)
Genes are placed on KEGG's reference pathway by orthology. The organism may not use every step.
Class: Metabolism > Energy metabolism

The biological process of the nitrogen cycle is a complex interplay among different microorganisms catalyzing different reactions, where nitrogen is found in various oxidation states ranging from +5 in nitrate to -3 in ammonia. The core nitrogen cycle involves four reduction pathways and two oxidation pathways. Nitrogen fixation is the process of reducing atmospheric molecular nitrogen to ammonia, a biologically useful reduced form incorporated into amino acids and other vital compounds. The ability of fixing atmospheric nitrogen by the nitrogenase enzyme complex is present in restricted prokaryotes (diazotrophs). The other reduction pathways are assimilatory nitrate reduction and dissimilatory nitrate reduction both for conversion to ammonia, and denitrification. Denitrification is a respiration in which nitrate or nitrite is reduced as a terminal electron acceptor under low oxygen or anoxic conditions, producing gaseous nitrogen compounds (N2, NO and N2O) to the atmosphere. The two oxidation pathways are nitrification and anaerobic ammonium oxidation (anammox). Nitrification is the oxidation of ammonia (NH3) with oxygen into nitrite followed by the oxidation of nitrite into nitrate. The first step is performed by ammonia-oxidizing microorganisms (e.g., Nitrosomonas and Nitrosococcus) and the second step by nitrite-oxidizing microorganisms (e.g., Nitrobacter). Anammox is a biochemical process of oxidizing ammonium (NH4+) into dinitrogen gas (N2) using nitrite as an electron acceptor. It occurs in the anammoxosome, a membrane bound compartment inside the cytoplasm, of anammox bacteria (e.g., Planctomycetes).

Assimilatory nitrate reduction, nitrate => ammonia (module M00531, complete in this genome):
Step 1: Nitrate <=> Nitrite. Nitrite + Acceptor + H2O <=> Nitrate + Reduced acceptor (R00798, EC 1.7.99.-). Catalysed by assimilatory nitrate reductase catalytic subunit: GM160_08210.
Step 2: Nitrite => Ammonia. Ammonia + 3 NAD+ + 2 H2O <=> Nitrite + 3 NADH + 3 H+ (R00787, EC 1.7.1.4). Catalysed by nitrite reductase [NAD(P)H] small subunit: nirD (GM160_08205); nitrite reductase [NAD(P)H] large subunit: GM160_08200. Alternatively: Ammonia + 3 NADP+ + 2 H2O <=> Nitrite + 3 NADPH + 3 H+ (R00789, EC 1.7.1.4). Catalysed by nitrite reductase [NAD(P)H] small subunit: nirD; nitrite reductase [NAD(P)H] large subunit: GM160_08200.

Further reactions:
- Ammonia => L-Glutamine. ATP + L-Glutamate + Ammonia <=> ADP + Orthophosphate + L-Glutamine (R00253, EC 6.3.1.2). Catalysed by glutamine synthetase: GM160_00595.
- L-Glutamate <=> Ammonia. L-Glutamate + NADP+ + H2O <=> 2-Oxoglutarate + Ammonia + NADPH + H+ (R00248, EC 1.4.1.13, 1.4.1.4). Catalysed by glutamate dehydrogenase (NADP+): GM160_01955; glutamate synthase (NADPH) large chain: gltB (GM160_02140); glutamate synthase (NADPH) small chain: GM160_02200.
- L-Glutamine => L-Glutamate. 2 L-Glutamate + NADP+ <=> L-Glutamine + 2-Oxoglutarate + NADPH + H+ (R00114, EC 1.4.1.13). Catalysed by glutamate synthase (NADPH) large chain: gltB; glutamate synthase (NADPH) small chain: GM160_02200.
- CO2 => HCO3-. HCO3- + H+ <=> CO2 + H2O (R10092, EC 4.2.1.1). Catalysed by carbonic anhydrase: GM160_04575; carbonic anhydrase: GM160_03930.
- HCO3- + Cyanate => Carbamate. Cyanate + H+ + HCO3- <=> CO2 + Carbamate (R03546, EC 4.2.1.104). Catalysed by cyanate lyase: cynS (GM160_04565).

Other genes on the map:
- GM160_04515: twin-arginine translocation signal domain-containing protein [K15576]
- GM160_08185: twin-arginine translocation signal domain-containing protein [K15576]
- ntrB (GM160_04510): nitrate ABC transporter permease [K15577]
- GM160_08190: ABC transporter permease subunit [K15577]
- GM160_04505: ATP-binding cassette domain-containing protein [K15578; EC 7.3.2.4]
- GM160_08195: ATP-binding cassette domain-containing protein [K15578; EC 7.3.2.4]

Modules complete in this genome:
- Assimilatory nitrate reduction, nitrate => ammonia (M00531)
